One subsystem of EMBL GEMs Devosia enhydra ATCC 23634, a genome-scale metabolic model of Devosia enhydra ATCC 23634: 12 reactions and 7 genes.
The model file names no subsystems; reactions are grouped by the subsystem or pathway that their identifiers have in BiGG, VMH, KEGG or MetaCyc, so a group may be only a fragment of its pathway.

1. N-Acetylneuraminate pyruvate-lyase, EC 2.5.1.56
   N-Acetyl-D-mannosamine + H2O + Phosphoenolpyruvate → N-Acetylneuraminate + Phosphate  (cytosol)

2. Murein D,D-carboxypeptidase (murein5p3p) (periplasm), EC 3.4.16.4
   H2O + Two linked disacharide pentapeptide and tripeptide murein units (uncrosslinked, middle of chain) → D-Alanine + Two linked disacharide tetrapeptide and tripeptide murein units (uncrosslinked, middle of chain)  (periplasm)
   Genes: WP_072339172.1 or WP_084603388.1 or WP_084603547.1

3. Murein L,D-carboxypeptidase (murein4p3p) (periplasm), EC 3.4.17.13
   H2O + Two linked disacharide tetrapeptide and tripeptide murein units (uncrosslinked, middle of chain) → D-Alanine + Two linked disacharide tripeptide murein units (uncrosslinked, middle of chain)  (periplasm)

4. Murein polymerizing transglycosylase
   2 Undecaprenyl-diphospho-N-acetylmuramoyl-(N-acetylglucosamine)-L-ala-D-glu-meso-2,6-diaminopimeloyl-D-ala-D-ala [cytosol] → 2 H+ [cytosol] + 2 Undecaprenyl diphosphate [cytosol] + Two linked disacharide pentapeptide murein units (uncrosslinked, middle of chain) [periplasm]
   Genes: WP_072340060.1 or WP_072342922.1 or WP_084603272.1

5. Murein crosslinking transpeptidase 1A:(A2pm->D-ala) (periplasm)
   Two linked disacharide pentapeptide murein units (uncrosslinked, middle of chain) → D-Alanine + Two disacharide linked murein units, pentapeptide crosslinked tetrapeptide (A2pm->D-ala) (middle of chain)  (periplasm)
   Genes: WP_072340060.1

6. Murein D,D-carboxypeptidase (murein5px4p) (periplasm), EC 3.4.16.4
   H2O + Two disacharide linked murein units, pentapeptide crosslinked tetrapeptide (A2pm->D-ala) (middle of chain) → D-Alanine + Two disacharide linked murein units, tetrapeptide corsslinked tetrapeptide (A2pm->D-ala) (middle of chain)  (periplasm)
   Genes: WP_072339172.1 or WP_084603388.1 or WP_084603547.1

7. Murein crosslinking transpeptidase 1B:(A2pm->A2pm) (periplasm)
   Two linked disacharide pentapeptide murein units (uncrosslinked, middle of chain) → D-Alanyl-D-alanine + Two disacharide linked murein units, pentapeptide corsslinked tripeptide (A2pm->A2pm) (middle of chain)  (periplasm)

8. Murein D,D-carboxypeptidase (murein5p5p) (periplasm), EC 3.4.16.4
   H2O + Two linked disacharide pentapeptide murein units (uncrosslinked, middle of chain) → D-Alanine + Two linked disacharide pentapeptide and tetrapeptide murein units (uncrosslinked, middle of chain)  (periplasm)
   Genes: WP_072339172.1 or WP_084603388.1 or WP_084603547.1

9. Murein D,D-carboxypeptidase (murein5p4p) (periplasm), EC 3.4.16.4
   H2O + Two linked disacharide pentapeptide and tetrapeptide murein units (uncrosslinked, middle of chain) → D-Alanine + Two linked disacharide tetrapeptide murein units (uncrosslinked, middle of chain)  (periplasm)
   Genes: WP_072339172.1 or WP_084603388.1 or WP_084603547.1

10. Murein polymerizing transglycosylase 2 (three linked units)
   Undecaprenyl-diphospho-N-acetylmuramoyl-(N-acetylglucosamine)-L-ala-D-glu-meso-2,6-diaminopimeloyl-D-ala-D-ala [cytosol] + Two linked disacharide pentapeptide murein units (uncrosslinked, middle of chain) [periplasm] → H+ [cytosol] + Undecaprenyl diphosphate [cytosol] + Three linked disacharide pentapeptide murein units (uncrosslinked, middle of chain) [periplasm]
   Genes: WP_072344275.1

11. Murein crosslinking transpeptidase 1A:(A2pm->D-ala) (periplasm)
   Three linked disacharide pentapeptide murein units (uncrosslinked, middle of chain) → 2 D-Alanine + Three disacharide linked murein units (pentapeptide crosslinked tetrapeptide (A2pm->D-ala) tetrapeptide corsslinked tetrapeptide (A2pm->D-ala)) (middle of chain)  (periplasm)
   Genes: WP_072340060.1

12. Murein D,D-carboxypeptidase (murein5px4px4p) (periplasm), EC 3.4.16.4
   H2O + Three disacharide linked murein units (pentapeptide crosslinked tetrapeptide (A2pm->D-ala) tetrapeptide corsslinked tetrapeptide (A2pm->D-ala)) (middle of chain) → D-Alanine + Three disacharide linked murein units (tetrapeptide crosslinked tetrapeptide (A2pm->D-ala) & tetrapeptide corsslinked tetrapeptide (A2pm->D-ala)) (middle of chain)  (periplasm)
   Genes: WP_072339172.1 or WP_084603388.1 or WP_084603547.1

Genes: WP_072340060.1, WP_072339172.1, WP_084603388.1, WP_084603547.1, WP_072342922.1, WP_084603272.1, WP_072344275.1

Subsystem: Murein Biosynthesis